Fatty Acid Degradation in Dyella thiooxydans ATSB10
Subsystem of EMBL GEMs Dyella thiooxydans ATSB10, a genome-scale metabolic model of Dyella thiooxydans ATSB10. It holds 3 reactions and 3 genes.
The model file names no subsystems; reactions are grouped by the subsystem or pathway that their identifiers have in BiGG, VMH, KEGG or MetaCyc, so a group may be only a fragment of its pathway.

1. Acyl-CoA dehydrogenase (butanoyl-CoA) (ACOAD1), EC 1.3.99.2
   Crotonoyl-CoA + H+ + NADH => Butanoyl-CoA + NAD+  (cytosol)
   Genes: WP_063671155.1

2. Acyl-CoA dehydrogenase (hexanoyl-CoA) (ACOAD2), EC 1.3.1.44
   H+ + Trans-Hex-2-enoyl-CoA + NADH => Hexanoyl-CoA (n-C6:0CoA) + NAD+  (cytosol)
   Genes: WP_063671155.1 or WP_063674066.1

3. Fatty acid  CoA ligase  tetradecanoate (FACOAL140)
   ATP + CoA + Tetradecanoate (n-C14:0) => AMP + Diphosphate + Tetradecanoyl-CoA (n-C14:0CoA)  (cytosol)
   Genes: WP_063673685.1

Genes: WP_063671155.1, WP_063674066.1, WP_063673685.1